Organism: Spirodela polyrhiza
Source: MapMan bin assignment (MapMan store resource 545)

Genes assigned to this bin (1):
- spipo14g0011100

MapMan bin: Chromatin organisation > post-translational histone modification > histone acetylation > HD1-type histone deacetylase family > class-III histone deacetylase
Identifier: 12.3.2.3.3
Parent bin: Chromatin organisation > post-translational histone modification > histone acetylation > HD1-type histone deacetylase family
